# DNA damage response > nucleotide excision repair (NER) > XPF-ERCC1 DNA repair endonuclease complex > scaffolding component ERCC1

Organism: Solanum tuberosum
Source: MapMan bin assignment (PLAZA 5.0)

Genes assigned to this bin (1):
- LOC102603702 (DNA excision repair protein ERCC-1)

Identifier: 14.6.4.2
Parent bin: DNA damage response > nucleotide excision repair (NER) > XPF-ERCC1 DNA repair endonuclease complex
